Clusters of the STRING functional association network
Organism: Bacteroides thetaiotaomicron VPI-5482
Each line gives the genes, then the name.

BT_1052, BT_1053, BT_1054, BT_1055, BT_1056, BT_1057 -> Mixed, incl. PD-(D/E)XK endonuclease-like domain superfamily, and Organic radical-activating enzymes
BT_2169, BT_2170, BT_2171, BT_2172, BT_2173 -> Mixed, incl. Secretin/TonB, short N-terminal domain, and Sigma-70, region 4
BT_3990, BT_3991, BT_3992, BT_3993, BT_3994 -> Alpha-1,2-mannosidase, putative, and Sigma-70, region 4
BT_0188, BT_1572, BT_2043, BT_2044, BT_2383, BT_2491, BT_2492, BT_2569, BT_2778, BT_3269 -> Sigma-70, region 4, and Domain of unknown function DUF6249
BT_0188, BT_1572, BT_2569, BT_2778, BT_3269 -> Sigma-70, region 4
BT_1727, BT_1728, prfC, BT_1731, BT_1732 -> Mixed, incl. Translation release factor activity, codon specific, and Amino acid transmembrane transporter activity
BT_4637, BT_4638, BT_4639, BT_4640, BT_4641, BT_4642, BT_4643, BT_4644, BT_4645, BT_4646, BT_4647, BT_4648, BT_4649, BT_4650 -> Mostly uncharacterized, incl. Phosphate transporter, and Anion channel activity
BT_4642, BT_4643, BT_4644, BT_4645, BT_4646 -> Mixed, incl. Secretin/TonB, short N-terminal domain, and Sigma-70, region 4
BT_4637, BT_4638, BT_4639, BT_4640, BT_4641 -> Mixed, incl. Phosphate transporter, and PhoU-like domain superfamily
BT_4460, BT_4461, BT_4462, BT_4463, BT_4464 -> Mixed, incl. Cytidylyltransferase family, and CDP-alcohol phosphatidyltransferase activity
BT_0313, BT_0515, BT_0516, BT_0517, BT_0519, BT_0520, BT_2079, BT_3168, BT_3457, BT_3458, BT_3459 -> Mixed, incl. Nitrogen fixation, and Radical SAM superfamily
BT_0313, BT_2079, BT_3168, BT_3457, BT_3458, BT_3459 -> Mixed, incl. Nitrogen fixation, and Radical SAM superfamily
BT_0515, BT_0516, BT_0517, BT_0519, BT_0520 -> Mixed, incl. Nitrogen fixation, and Protein repair
BT_0320, BT_0321, BT_0322, BT_0323, BT_0324, BT_0325, BT_0326 -> Mixed, incl. Peptidyl-lysine modification to peptidyl-hypusine, and Adenosine to inosine editing
BT_0246, BT_0247, BT_0248, BT_0251, BT_0253, BT_2763, BT_2764, BT_2765, BT_2766, BT_2767, BT_2768, BT_2769, BT_2770, BT_2771, BT_2772, BT_2773, BT_2774 -> Mixed, incl. Forkhead associated domain, and Protein kinase domain
BT_2763, BT_2764, BT_2765, BT_2766, BT_2767, BT_2768, BT_2769, BT_2770, BT_2771, BT_2772, BT_2773, BT_2774 -> Mixed, incl. Forkhead associated domain, and Protein kinase domain
BT_2769, BT_2771, BT_2772, BT_2773, BT_2774 -> Forkhead associated domain, and Protein kinase domain
BT_0246, BT_0247, BT_0248, BT_0251, BT_0253 -> Mixed, incl. Glycosylation, and Calcineurin-like phosphoesterase superfamily domain
BT_1142, BT_1143, BT_1262, BT_1263, BT_2368, BT_2500, BT_3183, BT_3185, BT_3187, BT_3188, BT_3189, BT_3190, BT_3191, BT_3769, BT_4741 -> Mostly uncharacterized, incl. Toxin metabolic process, and Protein of unknown function DUF3836
BT_1596, BT_1597, BT_1598, BT_1599, BT_1600 -> MatE, and Arylsulfatase activity
BT_3183, BT_3185, BT_3187, BT_3188, BT_3189, BT_3190, BT_3191 -> Mixed, incl. Toxin metabolic process, and Carboxypeptidase
BT_1262, BT_1263, BT_2368, BT_3769, BT_4741 -> Mixed, incl. DJ-1/PfpI family, and Winged helix-turn-helix domain (DUF2582)
BT_0335, BT_0336, BT_0337, BT_0645, BT_0646, BT_1032, BT_1033, BT_1041, BT_1336, BT_1337, BT_1424, BT_1501, BT_1502, BT_1505, BT_1506, BT_1507, BT_1508, BT_1608, BT_1609, BT_1791, BT_1792, BT_1878, BT_1879, BT_2225, BT_2227, BT_2442, BT_2443, BT_2444, BT_2470, BT_2471, BT_2485, BT_2486, BT_2487, BT_2650, BT_2987, BT_2988, BT_2989, BT_3130, BT_3138, BT_3384, BT_3398, BT_3399, BT_4431, BT_4432, BT_4601 -> Mixed, incl. Outer membrane protein/outer membrane enzyme PagP, beta-barrel, and HU domain fused to wHTH, Ig, or Glycine-rich motif
BT_0335, BT_0336, BT_0337, BT_0645, BT_0646, BT_1336, BT_1337, BT_1424, BT_1501, BT_1502, BT_1505, BT_1506, BT_1507, BT_1508, BT_1608, BT_1609, BT_1791, BT_1792, BT_2225, BT_2227, BT_2442, BT_2443, BT_2444, BT_2470, BT_2471, BT_2650, BT_2987, BT_2988, BT_2989, BT_3398, BT_3399, BT_4431, BT_4432, BT_4601 -> Mixed, incl. Outer membrane protein/outer membrane enzyme PagP, beta-barrel, and HU domain fused to wHTH, Ig, or Glycine-rich motif
BT_0335, BT_0336, BT_0337, BT_0645, BT_0646, BT_1336, BT_1337, BT_1424, BT_1501, BT_1502, BT_1505, BT_1506, BT_1507, BT_1508, BT_1791, BT_1792, BT_2225, BT_2227, BT_2442, BT_2443, BT_2444, BT_2470, BT_2471, BT_4431, BT_4432 -> Mixed, incl. Outer membrane protein/outer membrane enzyme PagP, beta-barrel, and Structural constituent of chromatin
BT_0335, BT_0336, BT_0337, BT_0645, BT_0646, BT_1336, BT_1337, BT_1424, BT_1501, BT_1502, BT_1791, BT_1792, BT_2442, BT_2443, BT_2444, BT_2470, BT_2471, BT_4431, BT_4432 -> Mixed, incl. Outer membrane protein/outer membrane enzyme PagP, beta-barrel, and Bacterial DNA-binding protein
BT_0335, BT_0336, BT_0337, BT_1336, BT_1337, BT_1501, BT_1502, BT_2442, BT_2443, BT_2444 -> Mixed, incl. Endoribonuclease L-PSP, and Protein of unknown function DUF805
BT_0335, BT_0336, BT_0337, BT_1501, BT_1502 -> Mixed, incl. Positive regulation of ATP-dependent activity, and OmpA-like domain
BT_0645, BT_0646, BT_1424, BT_2470, BT_2471 -> Mixed, incl. Outer membrane protein beta-barrel domain, and Outer membrane protein beta-barrel domain 2
BT_1608, BT_1609, BT_2987, BT_2988, BT_2989, BT_3398, BT_3399 -> Mixed, incl. PspC domain, and Capsule synthesis protein, CapA
BT_1032, BT_1033, BT_1041, BT_1878, BT_1879, BT_2485, BT_2486, BT_2487, BT_3130, BT_3138, BT_3384 -> Mixed, incl. Alpha-1,2-mannosidase, putative, and Outer membrane protein, OmpA-like, conserved site
BT_1032, BT_1033, BT_1041, BT_2485, BT_2486, BT_2487 -> Mixed, incl. Outer membrane protein, OmpA-like, conserved site, and Mannoside phosphorylase
BT_1191, BT_1192, BT_1193, BT_1194, mtgA, BT_1584, BT_1585, BT_1586, BT_1921, BT_1922, BT_2141, BT_2386, BT_2388, BT_4302, BT_4441, BT_4442, BT_4443, BT_4444, BT_4525, BT_4527, BT_4528 -> Mixed, incl. N-acetylmuramoyl-L-alanine amidase, and Serine-type endopeptidase activity
BT_1584, BT_1585, BT_1586, BT_1921, BT_1922, BT_2141, BT_4302, BT_4441, BT_4442, BT_4443, BT_4444 -> Mixed, incl. N-acetylmuramoyl-L-alanine amidase, and N-acetylmuramoyl-L-alanine amidase, catalytic domain
BT_1479, BT_1480, BT_1481, BT_1482, BT_1483 -> Mixed, incl. ABC transporter Uup, C-terminal, and Transcriptional regulatory protein, C terminal
BT_1921, BT_1922, BT_2141, BT_4302, BT_4443 -> N-acetylmuramoyl-L-alanine amidase, and N-acetylmuramoyl-L-alanine amidase, catalytic domain
BT_1191, BT_1192, BT_1193, BT_1194, mtgA, BT_2386, BT_2388, BT_4525, BT_4527, BT_4528 -> Mixed, incl. Helix_turn_helix ASNC type, and Biosynthetic peptidoglycan transglycosylase
BT_1191, BT_1192, BT_1193, BT_1194, mtgA -> Mixed, incl. Biosynthetic peptidoglycan transglycosylase, and Xylan degradation
BT_0023, BT_0024, BT_0025, BT_0026, BT_0027, BT_0069, BT_0070, BT_0071, BT_0072, BT_0073, BT_0074, BT_1933, BT_1977, BT_1979, BT_1980, BT_1981, BT_1982, BT_1983 -> Mixed, incl. Transposase, mutator type, and DDE transposase sub-family
BT_0026, BT_0027, BT_0069, BT_0070, BT_0071, BT_0072, BT_0073, BT_0074 -> Mixed, incl. DDE transposase sub-family, and ABC transporter
